MapMan bin: Protein biosynthesis > organelle machinery > plastidial ribosome > large ribosomal subunit proteome > component psRPL34
Species: Oryza brachyantha
Database: MapMan bin assignment (PLAZA 5.0)
Identifier: 17.7.2.1.29
Parent bin: Protein biosynthesis > organelle machinery > plastidial ribosome > large ribosomal subunit proteome

Genes assigned to this bin (1):
- LOC102715623 (50S ribosomal protein L34, chloroplastic)
